nonaprenyl diphosphate biosynthesis I

Organism: Helianthus annuus
Source: SunflowerCyc enzyme list, placed on PMN pathways by enzyme name (computationally predicted pathway/genome database)

Steps:
1. geranyl diphosphate + 7 3-methylbut-3-en-1-yl diphosphate => all-trans-nonaprenyl diphosphate + 7 diphosphate (EC 2.5.1.84; TRANS-OCTAPRENYLTRANSTRANSFERASE-RXN)
   enzyme: solanesyl diphosphate synthase, encoded by HanXRQChr12g0373361, HanXRQChr02g0047111, HanXRQChr10g0305631

Genes (3): HanXRQChr12g0373361, HanXRQChr02g0047111, HanXRQChr10g0305631

Identifier: PWY-5805
Synonyms: solanesyl diphosphate biosynthesis; solanesyl pyrophosphate biosynthesis
Pathway class: All-trans Polyprenyl Diphosphate Biosynthesis
Part of: superpathway of plastoquinol biosynthesis
Linked pathways: all-trans-nonaprenyl diphosphate -> demethylmenaquinol-9 biosynthesis; all-trans-nonaprenyl diphosphate -> demethylmenaquinol-9 biosynthesis
Evidence in the reference record: experimental

Summary (from the reference record of this pathway):
Summary from MetaCyc: Isoprenoids are among the most diverse and widely distributed natural compounds. They include both essential products (sterols, quinones, prenylated proteins, chlorophylls) and secondary metabolites (plant terpenoids and hormones) [PMID 15024605]. In this pathway geranyl diphosphate and multiple units of isopentenyl diphosphate (IPP) undergo a series of polymerizations to form a polyisoprenoid chain of nine units, known as all-trans-nonaprenyl diphosphate or solanesyl diphosphate. The sequential addition of isoprenyl units to geranyl diphosphate is performed by polyprenyl diphosphate synthase enzymes such as the Rhodobacter capsulatus enzyme solanesyl diphosphate synthase. Isoprenoid units are added to a maximal length that is determined by the specific enzyme. Most organisms generate polyprenyl chains of predominantly one length. Once completed, the polyprenyl chain is incorporated into other molecules, such as quinones. On the other hand, the enzyme that attaches the polyprenyl chain to the quinone precursor molecule does not have a preference towards a particular length. Thus, the length of the polyprenyl chain in the mature quinone molecule is determined by the predominant polyprenyl diphosphate synthase enzyme of the organism. Quinones with nine isoprenyl units in the side chains are very common. They are the predominant form of plastoquinones, found in green plants and cyanobacteria, and are the major quinones in some large Gram-negative and Gram-positive genera, including the Pseudomonads and the Streptococci. For a review detailing the distribution of polyprenyl chain length in different bacteria, see [PMID 7022156]. Nine-isoprenyl quinones are also found in many animals, including the rat.
